Organism: Digitaria exilis
Source: MapMan bin assignment (PLAZA 5.0)

Genes assigned to this bin (1):
- Dexi3B01G0007310

MapMan bin: Cell wall organisation > hemicellulose > heteromannan > modification and degradation > mannan O-acetyltransferase (MOAT)
Identifier: 21.2.3.2.1
Parent bin: Cell wall organisation > hemicellulose > heteromannan > modification and degradation
